Dimethylallyl diphosphate biosynthesis in Eulacestoma nigropectus

Class: Isoprenoid biosynthesis. Proteins placed by automatic annotation (unreviewed entries).

Sub-pathway: dimethylallyl diphosphate from isopentenyl diphosphate
Step 1 of 1: isopentenyl-diphosphate Delta-isomerase (EC 5.3.3.2). Genes: Idi1 (EULNIG_R05287, A0A7K8CNF0)
  isopentenyl diphosphate = dimethylallyl diphosphate [RHEA:23284]
